L-phenylalanine degradation in Pieris macdunnoughi

Class: Amino-acid degradation. Proteins placed by automatic annotation (unreviewed entries).

Sub-pathway: acetoacetate and fumarate from L-phenylalanine
Step 1 of 6: phenylalanine 4-monooxygenase (EC 1.14.16.1). Genes: PMACD_LOCUS156 (A0A821KYP1)
  (6R)-L-erythro-5,6,7,8-tetrahydrobiopterin + L-phenylalanine + O2 = (4aS,6R)-4a-hydroxy-L-erythro-5,6,7,8-tetrahydrobiopterin + L-tyrosine [RHEA:20273]
Step 2 of 6: tyrosine transaminase (EC 2.6.1.5); aromatic-amino-acid transaminase (EC 2.6.1.57). Genes: PMACD_LOCUS1098 (A0A821LW74)
  L-tyrosine + 2-oxoglutarate = 3-(4-hydroxyphenyl)pyruvate + L-glutamate [RHEA:15093]
Step 4 of 6: homogentisate 1,2-dioxygenase (EC 1.13.11.5). Genes: PMACD_LOCUS13761 (A0A821WS47)
  homogentisate + O2 = 4-maleylacetoacetate + H(+) [RHEA:15449]
Step 5 of 6: maleylacetoacetate isomerase (EC 5.2.1.2). Genes: PMACD_LOCUS2351 (A0A821N842)
  4-maleylacetoacetate = 4-fumarylacetoacetate [RHEA:14817]
Step 5 of 6: maleylacetoacetate isomerase (EC 5.2.1.2); glutathione transferase (EC 2.5.1.18). Genes: PMACD_LOCUS3265 (A0A821P2W9)
  4-maleylacetoacetate = 4-fumarylacetoacetate [RHEA:14817]
  RX + glutathione = an S-substituted glutathione + a halide anion + H(+) [RHEA:16437]
Step 6 of 6: fumarylacetoacetase (EC 3.7.1.2). Genes: PMACD_LOCUS13690 (A0A821WUQ5)
  4-fumarylacetoacetate + H2O = acetoacetate + fumarate + H(+) [RHEA:10244]
